Carbohydrate-active enzymes of one genome, by CAZy family (locus or protein name [GenBank protein]).
Glycoside Hydrolases (GH) in 8 proteins; GlycosylTransferases (GT) in 5 proteins; Carbohydrate Esterases (CE) in 1 proteins; Carbohydrate-Binding Modules (CBM) in 3 proteins

GH3 (3): O5402_04310 [WAZ92606.1]; O5402_04315 (fragment) [WAZ92607.1]; O5402_01190 [WAZ92052.1]
GH23 (1): O5402_03000 [WAZ92371.1]
GH63 (1): O5402_02435 [WAZ92266.1]
GH77 (1): O5402_03480 (MalQ) [WAZ92457.1]
GH170 (1): O5402_05345 [WAZ92845.1]
GHnc (1): O5402_01640 [WAZ92129.1]
GT4 (1): O5402_02020 [WAZ92198.1]
GT28 (1): O5402_00405 (MurG) [WAZ91914.1]
GT51 (1): O5402_00590 [WAZ91947.1]
GT119 (2): O5402_02785 (FtsW) [WAZ92635.1]; O5402_00655 (RodA) [WAZ91959.1]
CE9 (1): O5402_03545 (NagA) [WAZ92470.1]
CBM50 (1): O5402_00430 [WAZ91919.1]
CBM50+CBM50 (1): O5402_02985 [WAZ92368.1]
CBM50+CBM50+CBM50+CBM50+CBM50 (1): O5402_01160 [WAZ92047.1]

Together, these records describe Borrelia miyamotoi LB-2001.